# Terpenoid backbone biosynthesis - Muscardinus avellanarius (hazel dormouse)
KEGG pathway mave00900
Organism: Muscardinus avellanarius (hazel dormouse)
The steps and any description are KEGG's general ones. This genome's genes are matched to them by orthology.
Only part of this genome's gene assignments is listed here.
Class: Metabolism > Metabolism of terpenoids and polyketides

Terpenoids, also known as isoprenoids, are a large class of natural products consisting of isoprene (C5) units. There are two biosynthetic pathways, the mevalonate pathway and the non-mevalonate pathway or the MEP/DOXP pathway, for the terpenoid building blocks: isopentenyl diphosphate (IPP) and dimethylallyl diphosphate (DMAPP). The action of prenyltransferases then generates higher-order building blocks: geranyl diphosphate (GPP), farsenyl diphosphate (FPP), and geranylgeranyl diphosphate (GGPP), which are the precursors of monoterpenoids (C10), sesquiterpenoids (C15), and diterpenoids (C20), respectively. Condensation of these building blocks gives rise to the precursors of sterols (C30) and carotenoids (C40). The MEP/DOXP pathway is absent in higher animals and fungi, but in green plants the MEP/DOXP and mevalonate pathways co-exist in separate cellular compartments. The MEP/DOXP pathway, operating in the plastids, is responsible for the formation of essential oil monoterpenes and linalyl acetate, some sesquiterpenes, diterpenes, and carotenoids and phytol. The mevalonate pathway, operating in the cytosol, gives rise to triterpenes, sterols, and most sesquiterpenes.

## C10-C20 isoprenoid biosynthesis, non-plant eukaryotes (module M00367, complete in this genome)
Step 1: Dimethylallyl diphosphate + Isopentenyl diphosphate => Geranyl diphosphate. Dimethylallyl diphosphate + Isopentenyl diphosphate <=> Diphosphate + Geranyl diphosphate (R01658, EC 2.5.1.1). Catalysed by farnesyl diphosphate synthase: FDPS (308259668); geranylgeranyl diphosphate synthase, type III: GGPS1 (308277776).
Step 2: Geranyl diphosphate + Isopentenyl diphosphate => trans,trans-Farnesyl diphosphate. Geranyl diphosphate + Isopentenyl diphosphate <=> Diphosphate + trans,trans-Farnesyl diphosphate (R02003, EC 2.5.1.10). Catalysed by farnesyl diphosphate synthase: FDPS; geranylgeranyl diphosphate synthase, type III: GGPS1.
Step 3: trans,trans-Farnesyl diphosphate + Isopentenyl diphosphate => Geranylgeranyl diphosphate. trans,trans-Farnesyl diphosphate + Isopentenyl diphosphate <=> Diphosphate + Geranylgeranyl diphosphate (R02061, EC 2.5.1.29). Catalysed by geranylgeranyl diphosphate synthase, type III: GGPS1.

## Further reactions
* Acetyl-CoA <=> Acetoacetyl-CoA. 2 Acetyl-CoA <=> CoA + Acetoacetyl-CoA (R00238, EC 2.3.1.9). Catalysed by acetyl-CoA C-acetyltransferase: ACAT1 (308266589).
* (S)-3-Hydroxy-3-methylglutaryl-CoA => (R)-Mevalonate. (R)-Mevalonate + CoA + 2 NADP+ <=> (S)-3-Hydroxy-3-methylglutaryl-CoA + 2 NADPH + 2 H+ (R02082, EC 1.1.1.34). Catalysed by hydroxymethylglutaryl-CoA reductase (NADPH): HMGCR (308260950).
* (R)-Mevalonate => (R)-5-Phosphomevalonate. ATP + (R)-Mevalonate <=> ADP + (R)-5-Phosphomevalonate (R02245, EC 2.7.1.36). Catalysed by mevalonate kinase: MVK (308277938).
* trans,trans-Farnesyl diphosphate => ditrans,polycis-Polyprenyl diphosphate. trans,trans-Farnesyl diphosphate + n Isopentenyl diphosphate <=> ditrans,polycis-Polyprenyl diphosphate + n Diphosphate (R05556, EC 2.5.1.87). Catalysed by dehydrodolichyl diphosphate syntase complex subunit NUS1: NUS1 (308265797).
* trans,trans-Farnesyl diphosphate => S-Farnesyl protein. trans,trans-Farnesyl diphosphate + Protein-cysteine <=> S-Farnesyl protein + Diphosphate (R09844, EC 2.5.1.58). Catalysed by protein farnesyltransferase subunit beta: LOC308271762 (308271762); protein farnesyltransferase/geranylgeranyltransferase type-1 subunit alpha: FNTA (308273171).

## Modules complete in this genome
* C10-C20 isoprenoid biosynthesis, non-plant eukaryotes (M00367)
